Carbohydrate-active enzymes of one genome, by CAZy family (locus or protein name [GenBank protein]).
Glycoside Hydrolases (GH) in 70 proteins; GlycosylTransferases (GT) in 46 proteins; Carbohydrate Esterases (CE) in 7 proteins; Auxiliary Activitys (AA) in 1 proteins; Carbohydrate-Binding Modules (CBM) in 13 proteins

GH1 (7): GVO84_18365 (BglA) [XRA30707.1]; GVO84_18155 [XRA33781.1]; GVO84_15115 (AscB) [XRA30106.1]; GVO84_00215 [XRA31549.1]; GVO84_06785 [XRA32766.1]; GVO84_17640 [XRA30572.1]; GVO84_16320 [XRA30330.1]
GH2 (2): GVO84_05085 [XRA32454.1]; GVO84_16160 (EbgA) [XRA30301.1]
GH3 (3): GVO84_09315 [XRA33241.1]; GVO84_08620 (NagZ) [XRA33704.1]; GVO84_15075 (BglX) [XRA30098.1]
GH4 (3): GVO84_16555 [XRA30377.1]; GVO84_09095 [XRA33201.1]; GVO84_00075 [XRA31522.1]
GH5 (1): GVO84_02875 [XRA32039.1]
GH8 (2): GVO84_21500 (BcsZ) [XRA33814.1]; GVO84_21540 [XRA31290.1]
GH13 (6): GVO84_11635 (TreY) [XRA29454.1]; GVO84_02555 (TreC) [XRA31980.1]; GVO84_14095 (AmyA) [XRA33755.1]; GVO84_11065 [XRA33573.1]; GVO84_00870 [XRA31673.1]; GVO84_12540 [XRA29626.1]
GH18 (1): GVO84_08935 [XRA33169.1]
GH18+CBM5+CBM5 (1): GVO84_07170 [XRA32840.1]
GH20 (1): GVO84_02575 [XRA31983.1]
GH23 (5): GVO84_03345 (SltY) [XRA32127.1]; GVO84_18605 (MltC) [XRA33786.1]; GVO84_07175 (IagB) [XRA33695.1]; GVO84_16690 (MltF) [XRA30404.1]; GVO84_13355 (EmtA) [XRA29780.1]
GH23+CBM50+CBM50 (1): GVO84_04370 (MltD) [XRA32318.1]
GH24 (2): GVO84_19340 [XRA30886.1]; GVO84_21435 (fragment) [XRA31272.1]
GH31 (2): GVO84_00465 (YicI) [XRA31594.1]; GVO84_06810 [XRA32771.1]
GH32 (2): GVO84_14965 [XRA30078.1]; GVO84_11745 [XRA29475.1]
GH33 (1): GVO84_11305 [XRA33617.1]
GH36 (2): GVO84_22325 [XRA31421.1]; GVO84_19795 [XRA30966.1]
GH37 (2): GVO84_21420 [XRA31269.1]; GVO84_13335 [XRA29776.1]
GH38 (1): GVO84_06305 (MngB) [XRA32678.1]
GH43 (1): GVO84_03845 [XRA32224.1]
GH43+CBM91 (1): GVO84_02655 [XRA31998.1]
GH63 (1): GVO84_16180 (YgjK) [XRA30305.1]
GH65 (1): GVO84_12505 [XRA29619.1]
GH73 (2): GVO84_00875 [XRA31674.1]; GVO84_08485 (FlgJ) [XRA33088.1]
GH77 (1): GVO84_21120 (MalQ) [XRA31214.1]
GH88 (1): GVO84_07950 [XRA32989.1]
GH102 (1): GVO84_18035 (MltA) [XRA30648.1]
GH103 (1): GVO84_17550 (MltB) [XRA30554.1]
GH105 (1): GVO84_13785 [XRA33752.1]
GH127 (1): GVO84_00800 [XRA31659.1]
GH154 (1): GVO84_07940 [XRA32987.1]
GH186 (2): GVO84_08330 (MdoG) [XRA33057.1]; GVO84_11130 [XRA33585.1]
GHnc (1): GVO84_00125 [XRA31532.1]
GT2 (14): GVO84_08335 (MdoH) [XRA33058.1]; GVO84_14790 (WcaE) [XRA30044.1]; GVO84_21260 [XRA31240.1]; GVO84_00585 [XRA31617.1]; GVO84_21510 (BcsA) [XRA31285.1]; GVO84_00660 [XRA31632.1]; GVO84_14670 [XRA30020.1]; GVO84_14685 [XRA30023.1]; GVO84_14690 [XRA30024.1]; GVO84_00575 [XRA31615.1]; GVO84_00615 [XRA31623.1]; GVO84_21335 (ArnC) [XRA33811.1]; GVO84_18835 (PgaC) [XRA30792.1]; GVO84_14810 (WcaA) [XRA30048.1]
GT4 (6): GVO84_14765 (WcaI) [XRA30039.1]; GVO84_14675 [XRA30021.1]; GVO84_00655 [XRA31631.1]; GVO84_14735 (WcaL) [XRA30033.1]; GVO84_00590 [XRA31618.1]; GVO84_00595 [XRA31619.1]
GT5 (1): GVO84_21160 (GlgA) [XRA33808.1]
GT9 (3): GVO84_00630 (RfaF) [XRA31626.1]; GVO84_00600 (RfaQ) [XRA31620.1]; GVO84_00625 (RfaC) [XRA31625.1]
GT17 (1): GVO84_13615 [XRA29828.1]
GT19 (1): GVO84_04220 (LpxB) [XRA32295.1]
GT20 (1): GVO84_13905 (OtsA) [XRA29884.1]
GT26 (1): GVO84_21830 (WecG) [XRA31334.1]
GT28 (1): GVO84_03745 (MurG) [XRA32204.1]
GT30 (1): GVO84_00580 (WaaA) [XRA31616.1]
GT35 (2): GVO84_21155 (GlgP) [XRA31221.1]; GVO84_21125 (MalP) [XRA31215.1]
GT51 (4): GVO84_04045 (MrcB) [XRA32260.1]; GVO84_21025 (MrcA) [XRA31195.1]; GVO84_20185 (MtgA) [XRA31040.1]; GVO84_16540 (PbpC) [XRA30374.1]
GT56 (1): GVO84_21840 [XRA31336.1]
GT60 (1): GVO84_18805 [XRA30787.1]
GT83 (1): GVO84_21320 (ArnT) [XRA31251.1]
GT84+GH189+GH94 (1): GVO84_17065 [XRA30467.1]
GT85 (1): GVO84_12235 [XRA29572.1]
GT119 (2): GVO84_03740 (FtsW) [XRA32203.1]; GVO84_05960 (MrdB) [XRA32622.1]
GT120 (1): GVO84_21835 (WzyE) [XRA31335.1]
GT121 (1): GVO84_00610 [XRA31622.1]
GTnc (1): GVO84_14800 (WcaC) [XRA30046.1]
CE4 (1): GVO84_08005 (PuuE) [XRA33700.1]
CE4+GH153 (1): GVO84_18830 (PgaB) [XRA30791.1]
CE8 (1): GVO84_06485 [XRA32706.1]
CE9 (2): GVO84_19770 (NagA) [XRA30961.1]; GVO84_06110 (NagA) [XRA32642.1]
CE11 (1): GVO84_03775 (LpxC) [XRA32210.1]
CEnc (1): GVO84_09100 (ChbG) [XRA33202.1]
AA10+CBM73 (1): GVO84_02580 (GbpA) [XRA31984.1]
CBM34+GH13 (1): GVO84_04775 (MalZ) [XRA32394.1]
CBM48+GH13 (3): GVO84_11640 (TreZ) [XRA29455.1]; GVO84_21170 (GlgX) [XRA31223.1]; GVO84_11630 (GlgX) [XRA29453.1]
CBM50 (3): GVO84_13695 (MepM) [XRA29844.1]; GVO84_17795 (NlpD) [XRA30602.1]; GVO84_18300 (ActS) [XRA30695.1]
CBM73+GH19 (1): GVO84_07180 [XRA32841.1]
CBMnc+GH13 (1): GVO84_21175 (GlgB) [XRA31224.1]

This is Enterobacter sp. SM3.